L-valine degradation in Neophocaena asiaeorientalis asiaeorientalis

Class: Amino-acid degradation. Proteins placed by automatic annotation (unreviewed entries).

Member: 3-hydroxyisobutyrate dehydrogenase (EC 1.1.1.31). Genes: HIBADH (A0A341C8K3)
  3-hydroxy-2-methylpropanoate + NAD(+) = 2-methyl-3-oxopropanoate + NADH + H(+) [RHEA:17681]
Member: 3-hydroxyisobutyryl-CoA hydrolase (EC 3.1.2.4). Genes: HIBCH (A0A341AHS2)
  3-hydroxy-2-methylpropanoyl-CoA + H2O = 3-hydroxy-2-methylpropanoate + CoA + H(+) [RHEA:20888]
